Organism: Danio rerio

Ligands in cell-cell communication lists:
1. cxcl12a: listed by ConnectomeDB2025; inferred from the human pair; PMID 26971834

Receptor: gpr17